Alpha-ribazole biosynthesis in Fuscovulum blasticum DSM 2131

Class: Nucleoside biosynthesis. Proteins placed by automatic annotation (unreviewed entries).

Sub-pathway: alpha-ribazole from 5,6-dimethylbenzimidazole
Step 1 of 2: nicotinate-nucleotide--dimethylbenzimidazole phosphoribosyltransferase (EC 2.4.2.21). Genes: cobT (C5F44_03085, A0A2T4JDN4)
  5,6-dimethylbenzimidazole + nicotinate beta-D-ribonucleotide = alpha-ribazole 5'-phosphate + nicotinate + H(+) [RHEA:11196]
